BAIAP2L1: predicted functional interactions
Reactome functional interaction network. Organism: Homo sapiens.

- BAIAP2L1 has a predicted functional interaction (classifier score) with BAIAP2 (0.93).